Aminoacyl-tRNA synthetases in Brasilonema sennae CENA114

Genome GCF_006968745.1 (Cyanobacteriota); 23 of 26 orthologous groups present.

- AlaS, Alanyl-tRNA synthetase (COG0013; EC 6.1.1.7): DP114_RS27575 (WP_171977639.1, 880 aa)
- AsnS, Aspartyl/asparaginyl-tRNA synthetase (COG0017; EC 6.1.1.22): DP114_RS31760 (WP_171978023.1, 463 aa)
- ArgS, Arginyl-tRNA synthetase (COG0018; EC 6.1.1.19): DP114_RS10085 (WP_171976019.1, 328 aa), DP114_RS32270 (WP_171978059.1, 586 aa)
- AspS, Aspartyl-tRNA synthetase (COG0173; EC 6.1.1.12): DP114_RS00185 (WP_169263703.1, 595 aa)
- CysS, Cysteinyl-tRNA synthetase (COG0215; EC 6.1.1.16): DP114_RS11995 (WP_171976176.1, 487 aa)
- GatA, Asp-tRNAAsn/Glu-tRNAGln amidotransferase A subunit or related amidase (COG0154; EC 6.3.5.7): DP114_RS13970 (WP_171976367.1, 508 aa), DP114_RS22525 (WP_171977180.1, 464 aa), DP114_RS22980 (WP_169268137.1, 484 aa), DP114_RS29865 (WP_171977846.1, 459 aa)
- GatB, Asp-tRNAAsn/Glu-tRNAGln amidotransferase B subunit (COG0064): DP114_RS25315 (WP_171977428.1, 491 aa)
- GatC, Asp-tRNAAsn/Glu-tRNAGln amidotransferase C subunit (COG0721): DP114_RS12130 (WP_171976189.1, 96 aa)
- GlyS, Glycyl-tRNA synthetase beta subunit (COG0751; EC 6.1.1.14): DP114_RS05825 (WP_171975685.1, 716 aa)
- GlyQ, Glycyl-tRNA synthetase alpha subunit (COG0752; EC 6.1.1.14): DP114_RS04935 (WP_169265029.1, 297 aa)
- HisS, Histidyl-tRNA synthetase (COG0124; EC 6.1.1.21): DP114_RS28750 (WP_171977756.1, 462 aa)
- IleS, Isoleucyl-tRNA synthetase (COG0060; EC 6.1.1.5): DP114_RS14075 (WP_171976381.1, 957 aa)
- LeuS, Leucyl-tRNA synthetase (COG0495; EC 6.1.1.4): DP114_RS21020 (WP_171977045.1, 857 aa)
- LysU, Lysyl-tRNA synthetase (class II) (COG1190; EC 6.1.1.6): DP114_RS16970 (WP_171976660.1, 507 aa)
- MetG, Methionyl-tRNA synthetase (COG0143; EC 6.1.1.10): DP114_RS28100 (WP_171978323.1, 533 aa)
- PheS, Phenylalanyl-tRNA synthetase alpha subunit (COG0016; EC 6.1.1.20): DP114_RS23135 (WP_171977232.1, 330 aa)
- PheT, Phenylalanyl-tRNA synthetase beta subunit (COG0072; EC 6.1.1.20): DP114_RS08925 (WP_171975925.1, 810 aa)
- ProS, Prolyl-tRNA synthetase (COG0442; EC 6.1.1.15): DP114_RS01955 (WP_246163029.1, 606 aa)
- SerS, Seryl-tRNA synthetase (COG0172; EC 6.1.1.11): DP114_RS23410 (WP_171977260.1, 233 aa), DP114_RS24910 (WP_171977391.1, 426 aa)
- TrpS, Tryptophanyl-tRNA synthetase (COG0180; EC 6.1.1.2): DP114_RS13330 (WP_171976313.1, 336 aa)
- TyrS, Tyrosyl-tRNA synthetase (COG0162; EC 6.1.1.1): DP114_RS03655 (WP_171978111.1, 389 aa)
- ThrS, Threonyl-tRNA synthetase (COG0441; EC 6.1.1.3): DP114_RS20090 (WP_169268238.1, 613 aa)
- ValS, Valyl-tRNA synthetase (COG0525; EC 6.1.1.9): DP114_RS28570 (WP_171978331.1, 907 aa)
Not found in this genome: GRS1 (COG0423), LysS (COG1384), SepRS (COG2024)
